Fructose and mannose metabolism in Archaeoglobus sulfaticallidus PM70-1
Subsystem of KBase model GCF_000385565.1, a genome-scale metabolic model of Archaeoglobus sulfaticallidus PM70-1. It holds 4 reactions and 4 genes.
The model file names no subsystems; reactions are grouped by the subsystem or pathway that their identifiers have in BiGG, VMH, KEGG or MetaCyc, so a group may be only a fragment of its pathway.

1. GDP-L-fucose:NADP+ 4-oxidoreductase (3,5-epimerizing) (rxn03962_c0), EC 1.1.1.271
   NADP + GDP-L-fucose ⇌ NADPH + H+ + GDP-4-dehydro-D-rhamnose  (cytosol)
   Genes: ASULF_RS00185

2. D-Mannose 6-phosphate 1,6-phosphomutase (rxn01329_c0), EC 5.4.2.8
   D-mannose-6-phosphate ⇌ D-Mannose1-phosphate  (cytosol)
   Genes: glmM

3. GDP:D-mannose-1-phosphate guanylyltransferase (rxn00640_c0), EC 2.7.7.22
   GDP + D-Mannose1-phosphate ⇌ Phosphate + GDP-mannose  (cytosol)
   Genes: ASULF_RS05520

4. GDP-mannose 4,6-hydro-lyase (GDP-4-dehydro-6-deoxy-D-mannose-forming) (rxn00642_c0), EC 4.2.1.47
   GDP-mannose → H2O + GDP-4-dehydro-D-rhamnose  (cytosol)
   Genes: gmd